A KEGG organism pathway
Organism: Rothia terrae (Prokaryotes > Bacteria > Actinomycetota > Rothia)
Genes are placed on KEGG's reference pathway by orthology. The organism may not use every step.

Reaction sequence 1:
1) UDP => dUDP. dUDP + Thioredoxin disulfide + H2O <=> Thioredoxin + UDP (R02018, EC 1.17.4.1). Catalysed by ribonucleoside-diphosphate reductase alpha chain: nrdE (IDM49_05875); ribonucleoside-diphosphate reductase beta chain: nrdF (IDM49_01245), nrdF (IDM49_05885).
2) dUDP <=> dUTP. ATP + dUDP <=> ADP + dUTP (R02331, EC 2.7.4.6). Catalysed by nucleoside-diphosphate kinase: ndk (IDM49_05480).
3) dUTP => dUMP. dUTP + H2O <=> dUMP + Diphosphate (R02100, EC 3.6.1.23). Catalysed by dUTP diphosphatase: dut (IDM49_07255).
4) dUMP => dTMP. dUMP + 5,10-Methylenetetrahydrofolate <=> Dihydrofolate + dTMP (R02101, EC 2.1.1.45). Catalysed by thymidylate synthase: IDM49_02955.
5) dTMP => dTDP. ATP + dTMP <=> ADP + dTDP (R02094, EC 2.7.4.9). Catalysed by dTMP kinase: IDM49_09805.
6) dTDP <=> dTTP. ATP + dTDP <=> ADP + dTTP (R02093, EC 2.7.4.6). Catalysed by nucleoside-diphosphate kinase: ndk.

Reaction sequence 2:
1) ADP => dADP. dADP + Thioredoxin disulfide + H2O <=> Thioredoxin + ADP (R02017, EC 1.17.4.1). Catalysed by ribonucleoside-diphosphate reductase alpha chain: nrdE; ribonucleoside-diphosphate reductase beta chain: nrdF.
2) dADP => dATP. ATP + dADP <=> ADP + dATP (R01137, EC 2.7.4.6). Catalysed by nucleoside-diphosphate kinase: ndk.
3) New starting compound: GDP => dGDP. dGDP + Thioredoxin disulfide + H2O <=> GDP + Thioredoxin (R02019, EC 1.17.4.1). Catalysed by ribonucleoside-diphosphate reductase alpha chain: nrdE; ribonucleoside-diphosphate reductase beta chain: nrdF.
4) dGDP => dGTP. ATP + dGDP <=> ADP + dGTP (R01857, EC 2.7.4.6). Catalysed by nucleoside-diphosphate kinase: ndk.
5) New starting compound: CDP => dCDP. dCDP + Thioredoxin disulfide + H2O <=> Thioredoxin + CDP (R02024, EC 1.17.4.1). Catalysed by ribonucleoside-diphosphate reductase alpha chain: nrdE; ribonucleoside-diphosphate reductase beta chain: nrdF.
6) dCDP <=> dCTP. ATP + dCDP <=> ADP + dCTP (R02326, EC 2.7.4.6). Catalysed by nucleoside-diphosphate kinase: ndk.
7) New starting compound: UDP => dUDP. Reaction R02018 (nrdE, nrdF), as in step 1 of reaction sequence 1.
8) dUDP <=> dUTP. Reaction R02331 (ndk), as in step 2 of reaction sequence 1.

Reaction sequence 3:
1) L-Glutamine => Carbamoyl phosphate. 2 ATP + L-Glutamine + HCO3- + H2O <=> 2 ADP + Orthophosphate + L-Glutamate + Carbamoyl phosphate (R00575, EC 6.3.5.5). Catalysed by carbamoyl-phosphate synthase large subunit: carB (IDM49_06135); carbamoyl-phosphate synthase small subunit: carA (IDM49_06130).
2) Carbamoyl phosphate => N-Carbamoyl-L-aspartate. Carbamoyl phosphate + L-Aspartate <=> Orthophosphate + N-Carbamoyl-L-aspartate (R01397, EC 2.1.3.2). Catalysed by aspartate carbamoyltransferase catalytic subunit: IDM49_06115.
3) N-Carbamoyl-L-aspartate <=> (S)-Dihydroorotate. (S)-Dihydroorotate + H2O <=> N-Carbamoyl-L-aspartate (R01993, EC 3.5.2.3). Catalysed by dihydroorotase: IDM49_06120.
4) (S)-Dihydroorotate <=> Orotate. (S)-Dihydroorotate + Quinone <=> Orotate + Hydroquinone (R01868, EC 1.3.5.2). Catalysed by dihydroorotate dehydrogenase: IDM49_06300.
5) Orotate + 5-Phospho-alpha-D-ribose 1-diphosphate <=> Orotidine 5'-phosphate. Orotidine 5'-phosphate + Diphosphate <=> Orotate + 5-Phospho-alpha-D-ribose 1-diphosphate (R01870, EC 2.4.2.10). Catalysed by orotate phosphoribosyltransferase: IDM49_01290.
6) Orotidine 5'-phosphate => UMP. Orotidine 5'-phosphate <=> UMP + CO2 (R00965, EC 4.1.1.23). Catalysed by orotidine-5'-phosphate decarboxylase: pyrF (IDM49_06140).

Reaction sequence 4 (genes listed for only part of it):
1) UMP <=> UDP. ATP + UMP <=> ADP + UDP (R00158, EC 2.7.4.22). Catalysed by uridylate kinase: IDM49_08455.
2) UDP <=> UTP. ATP + UDP <=> ADP + UTP (R00156, EC 2.7.4.6). Catalysed by nucleoside-diphosphate kinase: ndk.
3) UTP => CTP. Reaction R00571 or R00573. No gene is listed for this step.
4) CTP <=> CDP. ATP + CDP <=> ADP + CTP (R00570, EC 2.7.4.6). Catalysed by nucleoside-diphosphate kinase: ndk.

Further reactions:
* 3-Oxopropanoate => 3-Hydroxypropanoate. 3-Hydroxypropanoate + NADP+ <=> 3-Oxopropanoate + NADPH + H+ (R09289, EC 1.1.1.-). Catalysed by 3-hydroxypropanoate dehydrogenase: IDM49_09920.
* Uracil => UMP. UMP + Diphosphate <=> Uracil + 5-Phospho-alpha-D-ribose 1-diphosphate (R00966, EC 2.4.2.9). Catalysed by uracil phosphoribosyltransferase: upp (IDM49_01710); pyrimidine operon attenuation protein / uracil phosphoribosyltransferase: pyrR (IDM49_06110).
* UMP => Uridine. UMP + H2O <=> Uridine + Orthophosphate (R00963, EC 3.1.3.5). Catalysed by 5'-nucleotidase: IDM49_10955.
* Uridine => UMP. ATP + Uridine <=> ADP + UMP (R00964, EC 2.7.1.48). Catalysed by uridine kinase: udk (IDM49_04220).
* Uridine => UMP. UTP + Uridine <=> UDP + UMP (R00967). Catalysed by uridine kinase: udk.
* Uridine => UMP. GTP + Uridine <=> GDP + UMP (R00968, EC 2.7.1.48). Catalysed by uridine kinase: udk.
* Uridine => UMP. ITP + Uridine <=> IDP + UMP (R00970). Catalysed by uridine kinase: udk.
* Uridine => UMP. dGTP + Uridine <=> dGDP + UMP (R01880). Catalysed by uridine kinase: udk.
* Uridine => UMP. dTTP + Uridine <=> dTDP + UMP (R02097). Catalysed by uridine kinase: udk.
* Uridine => UMP. dCTP + Uridine <=> dCDP + UMP (R02327). Catalysed by uridine kinase: udk.
* Uridine => UMP. dUTP + Uridine <=> dUDP + UMP (R02332). Catalysed by uridine kinase: udk.
* dUMP => dUDP. ATP + dUMP <=> ADP + dUDP (R02098, EC 2.7.4.9). Catalysed by dTMP kinase: IDM49_09805.
* dUMP => Deoxyuridine. dUMP + H2O <=> Deoxyuridine + Orthophosphate (R02102, EC 3.1.3.5). Catalysed by 5'-nucleotidase: IDM49_10955.
* Deoxyuridine => dUMP. ATP + Deoxyuridine <=> ADP + dUMP (R02099, EC 2.7.1.21). Catalysed by thymidine kinase: IDM49_03835.
* Deoxyuridine <=> Uracil. Deoxyuridine + Orthophosphate <=> Uracil + 2-Deoxy-D-ribose 1-phosphate (R02484, EC 2.4.2.4). Catalysed by thymidine phosphorylase: IDM49_09145.
* dTMP => Thymidine. dTMP + H2O <=> Thymidine + Orthophosphate (R01569, EC 3.1.3.5). Catalysed by 5'-nucleotidase: IDM49_10955.
* Thymidine => dTMP. ATP + Thymidine <=> ADP + dTMP (R01567, EC 2.7.1.21). Catalysed by thymidine kinase: IDM49_03835.
* Thymidine <=> Thymine + 2-Deoxy-D-ribose 1-phosphate. Thymidine + Orthophosphate <=> Thymine + 2-Deoxy-D-ribose 1-phosphate (R01570, EC 2.4.2.4). Catalysed by thymidine phosphorylase: IDM49_09145.
* dTTP => dTMP. dTTP + H2O <=> dTMP + Diphosphate (R11323, EC 3.6.1.-). Catalysed by nucleoside triphosphate pyrophosphatase: maf (IDM49_08685).
* UTP => UMP. UTP + H2O <=> UMP + Diphosphate (R00662, EC 3.6.1.-). Catalysed by nucleoside triphosphate pyrophosphatase: maf.
* UTP => dUTP. UTP + Formate <=> dUTP + CO2 + H2O (R11635, EC 1.1.98.6). Catalysed by ribonucleoside-triphosphate reductase (formate): nrdD (IDM49_09825).
* CTP => CMP. CTP + H2O <=> CMP + Diphosphate (R00515, EC 3.6.1.-). Catalysed by nucleoside triphosphate pyrophosphatase: maf.
* Cytidine => CMP. ATP + Cytidine <=> ADP + CMP (R00513, EC 2.7.1.48). Catalysed by uridine kinase: udk.
* CMP => Cytidine. CMP + H2O <=> Cytidine + Orthophosphate (R00511, EC 3.1.3.5). Catalysed by 5'-nucleotidase: IDM49_10955.
* Cytidine => CMP. UTP + Cytidine <=> UDP + CMP (R00516). Catalysed by uridine kinase: udk.
* CMP <=> CDP. ATP + CMP <=> ADP + CDP (R00512, EC 2.7.4.25). Catalysed by CMP/dCMP kinase: cmk (IDM49_07830).
* dCMP => Deoxycytidine. dCMP + H2O <=> Deoxycytidine + Orthophosphate (R01664, EC 3.1.3.5). Catalysed by 5'-nucleotidase: IDM49_10955.
* dCMP <=> dCDP. ATP + dCMP <=> ADP + dCDP (R01665, EC 2.7.4.25). Catalysed by CMP/dCMP kinase: cmk.
* 2'-Deoxy-5-hydroxymethylcytidine-5'-diphosphate => 2'-Deoxy-5-hydroxymethylcytidine-5'-triphosphate. 2'-Deoxy-5-hydroxymethylcytidine-5'-diphosphate + ATP <=> 2'-Deoxy-5-hydroxymethylcytidine-5'-triphosphate + ADP (R00139, EC 2.7.4.6). Catalysed by nucleoside-diphosphate kinase: ndk.
* Deoxycytidine => Deoxyuridine. Deoxycytidine + H2O <=> Deoxyuridine + Ammonia (R02485, EC 3.5.4.5). Catalysed by cytidine deaminase: IDM49_09150.
* dCTP => dUTP. dCTP + H2O <=> dUTP + Ammonia (R02325, EC 3.5.4.13). Catalysed by dCTP deaminase: IDM49_09530.
* Cytidine => CMP. GTP + Cytidine <=> GDP + CMP (R00517, EC 2.7.1.48). Catalysed by uridine kinase: udk.
* Cytidine => CMP. dATP + Cytidine <=> dADP + CMP (R01548). Catalysed by uridine kinase: udk.
* Cytidine => Uridine. Cytidine + H2O <=> Uridine + Ammonia (R01878, EC 3.5.4.5). Catalysed by cytidine deaminase: IDM49_09150.
* Cytidine => CMP. dGTP + Cytidine <=> dGDP + CMP (R02091). Catalysed by uridine kinase: udk.
* Cytidine => CMP. dCTP + Cytidine <=> dCDP + CMP (R02371). Catalysed by uridine kinase: udk.
* Cytidine => CMP. dUTP + Cytidine <=> dUDP + CMP (R02372). Catalysed by uridine kinase: udk.
* CTP => dCTP. CTP + Formate <=> dCTP + CO2 + H2O (R11636, EC 1.1.98.6). Catalysed by ribonucleoside-triphosphate reductase (formate): nrdD.
* 2',3'-Cyclic UMP => 3'-UMP. 2',3'-Cyclic UMP + H2O <=> 3'-UMP (R03538, EC 3.1.4.16). Catalysed by 2',3'-cyclic-nucleotide 2'-phosphodiesterase / 3'-nucleotidase: IDM49_00565.
* 3'-UMP => Uridine. 3'-UMP + H2O <=> Uridine + Orthophosphate (R01877, EC 3.1.3.6). Catalysed by 2',3'-cyclic-nucleotide 2'-phosphodiesterase / 3'-nucleotidase: IDM49_00565.
* 2',3'-Cyclic CMP => 3'-CMP. 2',3'-Cyclic CMP + H2O <=> 3'-CMP (R03929, EC 3.1.4.16). Catalysed by 2',3'-cyclic-nucleotide 2'-phosphodiesterase / 3'-nucleotidase: IDM49_00565.
* 3'-CMP => Cytidine. 3'-CMP + H2O <=> Cytidine + Orthophosphate (R02370, EC 3.1.3.6). Catalysed by 2',3'-cyclic-nucleotide 2'-phosphodiesterase / 3'-nucleotidase: IDM49_00565.

This pathway is Pyrimidine metabolism - Rothia terrae.
KEGG pathway rter00240
Class: Metabolism > Nucleotide metabolism

Modules complete in this genome:
* Deoxyribonucleotide biosynthesis, ADP/GDP/CDP/UDP => dATP/dGTP/dCTP/dUTP (M00053)
* Pyrimidine deoxyribonucleotide biosynthesis, UDP => dTTP (M00938)
